Organism: Lacrimispora algidixylanolytica. Proteins placed by automatic annotation (unreviewed entries).

Sub-pathway: L-cysteine from L-serine
Step 1 of 2: serine O-acetyltransferase (EC 2.3.1.30). Genes: BET01_20525 (A0A419T1T7)
  L-serine + acetyl-CoA = O-acetyl-L-serine + CoA [RHEA:24560]
Step 2 of 2: cysteine synthase (EC 2.5.1.47). Genes: BET01_11190 (A0A419SS54), BET01_04920 (A0A419SZL4), BET01_14195 (A0A419T7Z2)
  O-acetyl-L-serine + hydrogen sulfide = L-cysteine + acetate [RHEA:14829]

Pathway: L-cysteine biosynthesis (amino-acid biosynthesis) in Lacrimispora algidixylanolytica.
